L-threonine biosynthesis in Streptomyces diacarni

Class: Amino-acid biosynthesis. Proteins placed by automatic annotation (unreviewed entries).

Sub-pathway: L-threonine from L-aspartate
Step 1 of 5: aspartate kinase (EC 2.7.2.4). Genes: DTL70_13360 (A0A367EZT4)
  L-aspartate + ATP = 4-phospho-L-aspartate + ADP [RHEA:23776]
Step 2 of 5: aspartate-semialdehyde dehydrogenase (EC 1.2.1.11). Genes: asd (DTL70_03590, A0A367FAP9)
  L-aspartate 4-semialdehyde + phosphate + NADP(+) = 4-phospho-L-aspartate + NADPH + H(+) [RHEA:24284]
Step 3 of 5: homoserine dehydrogenase (EC 1.1.1.3). Genes: DTL70_23340 (A0A367EPL9)
  L-homoserine + NAD(+) = L-aspartate 4-semialdehyde + NADH + H(+) [RHEA:15757]
  L-homoserine + NADP(+) = L-aspartate 4-semialdehyde + NADPH + H(+) [RHEA:15761]
Step 4 of 5: homoserine kinase (EC 2.7.1.39). Genes: thrB (DTL70_23350, A0A367ENJ6)
  L-homoserine + ATP = O-phospho-L-homoserine + ADP + H(+) [RHEA:13985]
Step 5 of 5: threonine synthase (EC 4.2.3.1). Genes: DTL70_23345 (A0A367ER07)
  O-phospho-L-homoserine + H2O = L-threonine + phosphate [RHEA:10840]
